Organism: Parasphingopyxis algicola JCM 31719, genome GCF_013378075.1 (Alphaproteobacteria); 7 of 12 orthologous groups of one pathway present.

- ribA, GTP cyclohydrolase II (COG0807; EC 3.5.4.25): HFP57_RS11545 (WP_176869904.1, 428 aa), HFP57_RS11920 (WP_176869968.1, 359 aa), HFP57_RS15865 (WP_176870692.1, 371 aa)
- RibD1, Diaminohydroxyphosphoribosylaminopyrimidine deaminase (COG0117; EC 3.5.4.26): HFP57_RS11555 (WP_176869906.1, 327 aa)
- RibD2, 5-amino-6-(5-phosphoribosylamino)uracil reductase (COG1985; EC 1.1.1.193): HFP57_RS11555 (WP_176869906.1, 327 aa)
- RibB, 3,4-dihydroxy-2-butanone 4-phosphate synthase (COG0108; EC 4.1.99.12): HFP57_RS11545 (WP_176869904.1, 428 aa), HFP57_RS15865 (WP_176870692.1, 371 aa), HFP57_RS16645 (WP_176870847.1, 221 aa)
- RibE, 6,7-dimethyl-8-ribityllumazine synthase (COG0054; EC 2.5.1.78): HFP57_RS11540 (WP_176871284.1, 142 aa)
- RibC, Riboflavin synthase (COG0307; EC 2.5.1.9): HFP57_RS11550 (WP_176869905.1, 198 aa)
- RibF1, FAD synthase (COG0196; EC 2.7.7.2): HFP57_RS17155 (WP_176870937.1, 311 aa)
Not found in this genome: gch3 (COG2429), ArfB (COG1402), RibCA (COG1731), RifK (COG1339), RibL (COG0615)

Pathway or system: Riboflavin/FAD biosynthesis.
